# RNA biosynthesis > DNA-dependent RNA polymerase complexes > RNA polymerase I complex > subunit NRPA5

Organism: Solanum lycopersicum
Source: MapMan bin assignment (MapMan store resource 539)

Genes assigned to this bin (2):
- LOC101249921 (DNA-directed RNA polymerases II and IV subunit 5A)
- Solyc03g025570

Identifier: 15.1.1.4
Parent bin: RNA biosynthesis > DNA-dependent RNA polymerase complexes > RNA polymerase I complex
